MapMan bin: RNA processing > RNA modification > tRNA methylation > tRNA uridine-methyltransferase (TRM2)
Species: Triticum turgidum
Database: MapMan bin assignment (PLAZA 5.0)
Identifier: 16.5.7.7
Parent bin: RNA processing > RNA modification > tRNA methylation

Genes assigned to this bin (4):
TRITD2Bv1G012100 TRITD2Av1G008860 TRITD3Bv1G039700 TRITD3Av1G032490
